Glutathione biosynthesis in Sclerotinia sclerotiorum 1980 UF-70

Class: Sulfur metabolism. Proteins placed by automatic annotation (unreviewed entries).

Sub-pathway: glutathione from L-cysteine and L-glutamate
Step 1 of 2: glutamate--cysteine ligase (EC 6.3.2.2). Genes: SS1G_10368 (A7EYF2)
  L-cysteine + L-glutamate + ATP = gamma-L-glutamyl-L-cysteine + ADP + phosphate + H(+) [RHEA:13285]
Step 2 of 2: glutathione synthase (EC 6.3.2.3). Genes: SS1G_07441 (A7EQ41)
  gamma-L-glutamyl-L-cysteine + glycine + ATP = glutathione + ADP + phosphate + H(+) [RHEA:13557]

Not placed at a step:
Other members. Genes: SS1G_10251 (A7EY36)
